Organism: Acidihalobacter yilgarnensis F5, genome GCF_001753245.1 (Gammaproteobacteria); 5 of 5 orthologous groups of one pathway present.

- GcvP1, Glycine cleavage system protein P (pyridoxal-binding), N-terminal domain (COG0403; EC 1.4.4.2): BI364_RS03285 (WP_070077542.1, 453 aa)
  N(6)-[(R)-lipoyl]-L-lysyl-[glycine-cleavage complex H protein] + glycine + H(+) = N(6)-[(R)-S(8)-aminomethyldihydrolipoyl]-L-lysyl-[glycine-cleavage complex H protein] + CO2
- GcvP2, Glycine cleavage system protein P (pyridoxal-binding), C-terminal domain (COG1003; EC 1.4.4.2): BI364_RS03295 (WP_070077544.1, 483 aa)
  N(6)-[(R)-lipoyl]-L-lysyl-[glycine-cleavage complex H protein] + glycine + H(+) = N(6)-[(R)-S(8)-aminomethyldihydrolipoyl]-L-lysyl-[glycine-cleavage complex H protein] + CO2
- GcvT, Glycine cleavage system protein T (aminomethyltransferase) (COG0404; EC 2.1.2.10): BI364_RS03275 (WP_070079854.1, 361 aa)
  N(6)-[(R)-S(8)-aminomethyldihydrolipoyl]-L-lysyl-[protein] + (6S)-5,6,7,8-tetrahydrofolate = N(6)-[(R)-dihydrolipoyl]-L-lysyl-[protein] + (6R)-5,10-methylene-5,6,7,8-tetrahydrofolate + NH4(+)
- GcvH, Glycine cleavage system protein H (lipoate-binding) (COG0509): BI364_RS03280 (WP_070077541.1, 130 aa), BI364_RS08710 (WP_070078407.1, 149 aa), BI364_RS13775 (WP_083251419.1, 145 aa), BI364_RS13785 (WP_070079241.1, 148 aa)
- Lpd, Dihydrolipoyl dehydrogenase (COG1249; EC 1.8.1.4): BI364_RS00215 (WP_070077048.1, 479 aa), BI364_RS00630 (WP_233279553.1, 452 aa), BI364_RS02070 (WP_070077346.1, 451 aa), BI364_RS03900 (WP_070077641.1, 582 aa), BI364_RS06655 (WP_070078064.1, 456 aa), BI364_RS08345 (WP_070078349.1, 450 aa), BI364_RS08365 (WP_070078353.1, 734 aa), BI364_RS08850 (WP_070078431.1, 547 aa), BI364_RS08975 (WP_207644987.1, 511 aa), BI364_RS11010 (WP_070078778.1, 538 aa), BI364_RS12150 (WP_070078970.1, 469 aa)
  N(6)-[(R)-dihydrolipoyl]-L-lysyl-[protein] + NAD(+) = N(6)-[(R)-lipoyl]-L-lysyl-[protein] + NADH + H(+)

Pathway or system: Glycine cleavage.
